Organism: Bradyrhizobium manausense. Proteins placed by automatic annotation (unreviewed entries).

Other members. Genes: AOQ71_02220 (A0A0R3E5E8), AOQ71_02225 (A0A0R3EAD2)

Pathway: Fe-Mo cofactor biosynthesis (cofactor biosynthesis) in Bradyrhizobium manausense.
